A KEGG organism pathway
Organism: Arenibacter algicola (Prokaryotes > Bacteria > Bacteroidota > Arenibacter)
Genes are placed on KEGG's reference pathway by orthology. The organism may not use every step.

## Reaction sequence 1 (genes listed for only part of it)
1) Glycine => L-Serine. 5,10-Methylenetetrahydrofolate + Glycine + H2O <=> Tetrahydrofolate + L-Serine (R00945, EC 2.1.2.1). Catalysed by glycine hydroxymethyltransferase: glyA (AREALGSMS7_04625).
2) L-Serine => Hydroxypyruvate. Reaction R00588. No gene is listed for this step.
3) Hydroxypyruvate => D-Glycerate. D-Glycerate + NAD+ <=> Hydroxypyruvate + NADH + H+ (R01388, EC 1.1.1.29). Catalysed by glycerate dehydrogenase: hprA (AREALGSMS7_03945).
4) D-Glycerate => 2-Phospho-D-glycerate. Reaction R08572. No gene is listed for this step.
5) 2-Phospho-D-glycerate <=> Phosphoenolpyruvate. 2-Phospho-D-glycerate <=> Phosphoenolpyruvate + H2O (R00658, EC 4.2.1.11). Catalysed by enolase 1/2/3: eno (AREALGSMS7_00292).
6) Phosphoenolpyruvate => Oxaloacetate. Orthophosphate + Oxaloacetate <=> H2O + Phosphoenolpyruvate + CO2 (R00345, EC 4.1.1.31). Catalysed by phosphoenolpyruvate carboxylase: ppc (AREALGSMS7_02071).
7) Oxaloacetate => (S)-Malate. (S)-Malate + NAD+ <=> Oxaloacetate + NADH + H+ (R00342, EC 1.1.1.37). Catalysed by malate dehydrogenase: mdh (AREALGSMS7_02646).
8) (S)-Malate => L-Malyl-CoA. Reaction R01256. No gene is listed for this step.
9) L-Malyl-CoA => Glyoxylate. Reaction R00473. No gene is listed for this step.
10) Glyoxylate => Glycine. Reaction R00588. No gene is listed for this step.

## Reaction sequence 2 (genes listed for only part of it)
1) D-Ribulose 5-phosphate + Formaldehyde <=> D-arabino-Hex-3-ulose 6-phosphate (R05338, EC 4.1.2.43). Catalysed by 3-hexulose-6-phosphate synthase: hxlA (AREALGSMS7_04556).
2) D-arabino-Hex-3-ulose 6-phosphate => D-Fructose 6-phosphate. Reaction R05339. No gene is listed for this step.
3) D-Fructose 6-phosphate => D-Fructose 1,6-bisphosphate. ATP + D-Fructose 6-phosphate <=> ADP + D-Fructose 1,6-bisphosphate (R00756, EC 2.7.1.11). Catalysed by 6-phosphofructokinase 1: AREALGSMS7_00179, AREALGSMS7_02345; 6-phosphofructokinase 2: pfkB (AREALGSMS7_03565).
4) D-Fructose 1,6-bisphosphate <=> D-Glyceraldehyde 3-phosphate. D-Fructose 1,6-bisphosphate <=> Glycerone phosphate + D-Glyceraldehyde 3-phosphate (R01068, EC 4.1.2.13). Catalysed by fructose-bisphosphate aldolase, class II: fba (AREALGSMS7_02053), fbaA (AREALGSMS7_02535); fructose-bisphosphate aldolase, class I: fbaB (AREALGSMS7_02354).

## Reaction sequence 3 (genes listed for only part of it)
1) 3-Phospho-D-glycerate => 3-Phosphonooxypyruvate. 3-Phospho-D-glycerate + NAD+ <=> 3-Phosphonooxypyruvate + NADH + H+ (R01513, EC 1.1.1.95). Catalysed by D-3-phosphoglycerate dehydrogenase / 2-oxoglutarate reductase: AREALGSMS7_01884, AREALGSMS7_03773, AREALGSMS7_04243, serA (AREALGSMS7_04715).
2) 3-Phosphonooxypyruvate => O-Phospho-L-serine. O-Phospho-L-serine + 2-Oxoglutarate <=> 3-Phosphonooxypyruvate + L-Glutamate (R04173, EC 2.6.1.52). Catalysed by phosphoserine aminotransferase: serC (AREALGSMS7_04244).
3) O-Phospho-L-serine => L-Serine. Reaction R00582. No gene is listed for this step.

## Further reactions
Acetate <=> Acetyl phosphate. ATP + Acetate <=> ADP + Acetyl phosphate (R00315, EC 2.7.2.1). Catalysed by acetate kinase: AREALGSMS7_02347, AREALGSMS7_03561.
Acetyl phosphate <=> Acetyl-CoA. Acetyl-CoA + Orthophosphate <=> CoA + Acetyl phosphate (R00230, EC 2.3.1.8). Catalysed by phosphate acetyltransferase: pta (AREALGSMS7_03562).
Acetate <=> Acetyl-CoA. ATP + Acetate + CoA <=> AMP + Diphosphate + Acetyl-CoA (R00235, EC 6.2.1.1). Catalysed by acetyl-CoA synthetase: acsA (AREALGSMS7_03396).
(2R)-3-Sulfolactate => 3-Sulfopyruvate. (2R)-3-Sulfolactate + NAD+ <=> 3-Sulfopyruvate + NADH + H+ (R07136, EC 1.1.1.37). Catalysed by malate dehydrogenase: mdh.
D-Fructose 1,6-bisphosphate => D-Fructose 6-phosphate. D-Fructose 1,6-bisphosphate + H2O <=> D-Fructose 6-phosphate + Orthophosphate (R00762, EC 3.1.3.11). Catalysed by fructose-1,6-bisphosphatase I: AREALGSMS7_01893, AREALGSMS7_03151.
L-Serine => 5,10-Methylenetetrahydromethanopterin. L-Serine + 5,6,7,8-Tetrahydromethanopterin <=> 5,10-Methylenetetrahydromethanopterin + Glycine + H2O (R09099, EC 2.1.2.1). Catalysed by glycine hydroxymethyltransferase: glyA.
2-Phospho-D-glycerate <=> 3-Phospho-D-glycerate (R01518, EC 5.4.2.12). Catalysed by 2,3-bisphosphoglycerate-independent phosphoglycerate mutase: gpmI (AREALGSMS7_00127).
Pyruvate => Phosphoenolpyruvate. ATP + Pyruvate + H2O <=> AMP + Phosphoenolpyruvate + Orthophosphate (R00199, EC 2.7.9.2). Catalysed by pyruvate, water dikinase: AREALGSMS7_03566, AREALGSMS7_03986.

## Compounds on the reference map, across all species
CO2; Pyruvate; Acetyl-CoA; Acetate; Oxaloacetate; Glycine; Glyoxylate; Formate; L-Serine; Formaldehyde; Phosphoenolpyruvate; L-Tyrosine; D-Fructose 6-phosphate; Tetrahydrofolate; Glycerone phosphate; D-Glyceraldehyde 3-phosphate; Methanol; 5,10-Methylenetetrahydrofolate; (S)-Malate; Hydroxypyruvate; Glycerone; 3-Phospho-D-glycerate; D-Ribulose 5-phosphate; Methylamine; Acetyl phosphate; D-Xylulose 5-phosphate; CO; D-Glycerate; 2-Oxoadipate; D-Fructose 1,6-bisphosphate; Tyramine; Dimethylamine; Trimethylamine; Sulfoacetaldehyde; 2-Phospho-D-glycerate; Methanofuran; Coenzyme F420; Formylmethanofuran; O-Phospho-L-serine; S-Formylglutathione; N-Methyl-L-glutamate; Reduced coenzyme F420; Trimethylamine N-oxide; 5,6,7,8-Tetrahydromethanopterin; 5-Formyl-5,6,7,8-tetrahydromethanopterin; Methane; 3-Phosphonooxypyruvate; Coenzyme M; 2-(Methylthio)ethanesulfonate; 5,10-Methenyltetrahydromethanopterin; L-Malyl-CoA; 5,10-Methylenetetrahydromethanopterin; 5-Methyl-5,6,7,8-tetrahydromethanopterin; Coenzyme B; 5-Amino-6-(1-D-ribitylamino)uracil; Coenzyme M 7-mercaptoheptanoylthreonine-phosphate heterodisulfide; 3-Sulfopyruvate; D-arabino-Hex-3-ulose 6-phosphate; (2R)-O-Phospho-3-sulfolactate; (2R)-3-Sulfolactate; S-(Hydroxymethyl)glutathione; (R)-(Homo)2-citrate; 2-Oxopimelate; 2-Oxosuberate; 7-Oxoheptanoic acid; 7-Mercaptoheptanoic acid; 7-Mercaptoheptanoylthreonine; (-)-threo-Iso(homo)2-citrate; (R)-(Homo)3-citrate; (-)-threo-Iso(homo)3-citrate; 5-Methyl-H4SPT; Tetrahydrosarcinapterin; Coenzyme F420-3; Coenzyme F420-1; Coenzyme F420-0; 7,8-Didemethyl-8-hydroxy-5-deazariboflavin; (2S)-Lactyl-2-diphospho-5'-guanosine; (2S)-2-Phospholactate; cis-(Homo)2-aconitate; cis-(Homo)3-aconitate; gamma-Glutamyltyramine; (5-Formylfuran-3-yl)methyl phosphate; [5-(Aminomethyl)furan-3-yl]methyl phosphate; [5-(Aminomethyl)furan-3-yl]methyl diphosphate; (4-{4-[2-(gamma-L-Glutamylamino)ethyl]phenoxymethyl}furan-2-yl)methanamine; 5-Amino-5-(4-hydroxybenzyl)-6-(D-ribitylimino)-5,6-dihydrouracil; Dehydro coenzyme F420-0; Enolpyruvoyl-2-diphospho-5'-guanosine

Name of this pathway: Methane metabolism - Arenibacter algicola
KEGG pathway aalg00680
Class: Metabolism > Energy metabolism

Methane is metabolized principally by methanotrophs and methanogens in the global carbon cycle. Methanotrophs consume methane as the only source of carbon, while methanogens produce methane as a metabolic byproduct. Methylotrophs, which are microorganisms that can obtain energy for growth by oxidizing one-carbon compounds, such as methanol and methane, are situated between methanotrophs and methanogens. Methanogens can obtain energy for growth by converting a limited number of substrates to methane under anaerobic conditions. Three types of methanogenic pathways are known: CO2 to methane, methanol to methane, and acetate to methane. Methanogens use 2-mercaptoethanesulfonate (CoM; coenzyme M) as the terminal methyl carrier in methanogenesis and have four enzymes for CoM biosynthesis. Coenzyme B-Coenzyme M heterodisulfide reductase (Hdr), requiring for the final reaction steps of methanogenic pathway, is divided into two types: cytoplasmic HdrABC in most methanogens and membrane-bound HdrED in Methanosarcina species. In methanotrophs and methyltrophs methane is oxidized to form formaldehyde, which is at the diverging point for further oxidation to CO2 for energy source and assimilation for biosynthesis. There are three pathways that convert formaldehyde to C2 or C3 compounds: serine pathway, ribulose monophosphate pathway, and xylulose monophosphate pathway. The first two pathways are found in prokaryotes and the third is found in yeast. As a special case of methylotrophs, various amines can be used as carbon sources in trimethylamine metabolism.

## Related pathways
Glycolysis / Gluconeogenesis; Pentose phosphate pathway; Glycine, serine and threonine metabolism; Lysine biosynthesis; Glyoxylate and dicarboxylate metabolism; Other carbon fixation pathways; Riboflavin metabolism; Folate biosynthesis; Nitrogen metabolism; Sulfur metabolism
